Organism: Eucalyptus grandis
Source: MapMan bin assignment (MapMan 3, Phytozome 201)

Genes assigned to this bin (1):
- campesterol

MapMan bin: secondary metabolism > isoprenoids > terpenoids
Identifier: 16.1.5.1003
Parent bin: secondary metabolism > isoprenoids > terpenoids
